# Bacterial chemotaxis - Halovivax ruber
KEGG pathway hru02030
Organism: Halovivax ruber (Prokaryotes > Archaea > Methanobacteriota > Halovivax)
Projected from a reference pathway through KEGG orthologs, so not all of it need apply to this organism.
Class: Cellular Processes > Cell motility

## Interactions and regulation (reference wiring, genes placed by orthology)
* Halru_1286 [cheA] activates Halru_1284 [cheY] and Halru_1285 [cheB] by phosphorylation.
* Halru_1285 [cheB] activates and inhibits Halru_1884 [mcp] group (Halru_1884 [mcp], Halru_1155 [mcp], Halru_1189 [mcp], Halru_2593 [mcp]) by demethylation.
* Halru_1884 [mcp] group activates the complex of Halru_1283 [cheW] + Halru_1286 [cheA].
* Halru_1284 [cheY] dissociates from Halru_1287 [cheC]/Halru_1288 [cheC].
* Halru_1287 [cheC]/Halru_1288 [cheC] binds Halru_1289 [cheD].
* Halru_1289 [cheD] activates Halru_1884 [mcp] group.
* Halru_1290 [cheR] activates and inhibits Halru_1884 [mcp] group by methylation.

## Genes
* Halru_1884: methyl-accepting chemotaxis protein [K03406]
* Halru_1155: methyl-accepting chemotaxis protein [K03406]
* Halru_1189: methyl-accepting chemotaxis protein [K03406]
* Halru_2593: methyl-accepting chemotaxis protein [K03406]
* Halru_1286: chemotaxis protein histidine kinase-like protein [K03407; EC 2.7.13.3]
* Halru_1283: chemotaxis signal transduction protein [K03408]
* Halru_1284: response regulator containing CheY-like receiver domain and AraC-type DNA-binding domain [K03413]
* Halru_1287: chemotaxis protein CheC, inhibitor of MCP methylation [K03410]
* Halru_1288: chemotaxis protein CheC, inhibitor of MCP methylation [K03410]
* Halru_1285: chemotaxis response regulator containing a CheY-like receiver domain and a methylesterase domain [K03412; EC 3.1.1.61, 3.5.1.44]
* Halru_1289: chemotaxis protein [K03411; EC 3.5.1.44]
* Halru_1290: methylase of chemotaxis methyl-accepting protein [K00575; EC 2.1.1.80]
